Organism: Falsiruegeria mediterranea M17. Proteins placed by automatic annotation (unreviewed entries).

Member: anhydro-N-acetylmuramic acid kinase (EC 2.7.1.170). Genes: anmK (TRM7615_03161, A0A2R8CB13)
  1,6-anhydro-N-acetyl-beta-muramate + ATP + H2O = N-acetyl-D-muramate 6-phosphate + ADP + H(+) [RHEA:24952]

Pathway: 1,6-anhydro-N-acetylmuramate degradation (amino-sugar metabolism) in Falsiruegeria mediterranea M17.
